Organism: Vaccinium macrocarpon
Source: MapMan bin assignment (PLAZA 5.0)

Genes assigned to this bin (5):
vmacro05154, vmacro05155, vmacro05156, vmacro19032, vmacro22580

MapMan bin: Vesicle trafficking > endocytic trafficking > clathrin-independent machinery > adapter protein (Flotillin)
Identifier: 22.4.5.1
Parent bin: Vesicle trafficking > endocytic trafficking > clathrin-independent machinery
